Cholesterol metabolism in Eggerthella lenta 22C
Subsystem of AGORA2 Eggerthella lenta 22C, a genome-scale metabolic model of Eggerthella lenta 22C, version 2.01. It holds 5 reactions and 6 genes.

1. Dimethylallyltranstransferase, EC 2.5.1.1
   Dimethylallyl diphosphate + Isopentenyl diphosphate → Geranyl diphosphate + Diphosphate  (cytosol)

2. Geranyltranstransferase, EC 2.5.1.10
   Geranyl diphosphate + Isopentenyl diphosphate → Farnesyl diphosphate + Diphosphate  (cytosol)

3. farnesyl-diphosphate:farnesyl-diphosphate farnesyltransferase (4,4-diapophytoene forming)
   2 Farnesyl diphosphate → Dehydrosqualene + 2 Diphosphate  (cytosol)
   Genes: Eggerthella_lenta_22C.CDS.1205_CDS or Eggerthella_lenta_22C.CDS.1205

4. Farnesyltranstransferase, EC 2.5.1.29
   Farnesyl diphosphate + Isopentenyl diphosphate → 2-trans,6-trans,10-trans-geranylgeranyl diphosphate(3-) + Diphosphate  (cytosol)
   Genes: Eggerthella_lenta_22C.CDS.34_CDS or Eggerthella_lenta_22C.CDS.34

5. Farnesyltranstransferase (Trans, Trans, Cis-Geranylgeranyl Diphosphate-Generating), EC 2.5.1.-
   Farnesyl diphosphate + Isopentenyl diphosphate → Diphosphate + trans,trans,cis-Geranylgeranyl diphosphate  (cytosol)
   Genes: Eggerthella_lenta_22C.CDS.2870 or Eggerthella_lenta_22C.CDS.2870_CDS